MapMan bin: Protein translocation > chloroplast > thylakoid membrane Tat translocation system > component cpTatC
Species: Brassica rapa
Database: MapMan bin assignment (PLAZA 5.0)
Identifier: 23.1.6.1
Parent bin: Protein translocation > chloroplast > thylakoid membrane Tat translocation system

Genes assigned to this bin (2):
- BraA02t08175Z
- BraA06t27340Z
